Organism: Dioscorea dumetorum
Source: MapMan bin assignment (PLAZA 5.0)

Genes assigned to this bin (4):
DDU739G0473, DDU889G0003, DDU739G0519, DDU879G0161

MapMan bin: Protein biosynthesis > ribosome biogenesis > large ribosomal subunit (LSU) > LSU proteome > component RPL3
Identifier: 17.1.2.1.1
Parent bin: Protein biosynthesis > ribosome biogenesis > large ribosomal subunit (LSU) > LSU proteome
